Adenosylcobalamin biosynthesis in Actinorugispora endophytica

Class: Cofactor biosynthesis. Proteins placed by automatic annotation (unreviewed entries).

Sub-pathway: cob(II)yrinate a,c-diamide from precorrin-2 (aerobic route)
Step 9 of 10: hydrogenobyrinic acid a,c-diamide synthase (glutamine-hydrolyzing) (EC 6.3.5.9). Genes: cobB (EV190_101381, A0A4R6V8H3)
  hydrogenobyrinate + 2 L-glutamine + 2 ATP + 2 H2O = hydrogenobyrinate a,c-diamide + 2 L-glutamate + 2 ADP + 2 phosphate + 2 H(+) [RHEA:12544]

Sub-pathway: adenosylcobalamin from cob(II)yrinate a,c-diamide
Step 2 of 7: corrinoid adenosyltransferase (EC 2.5.1.17). Genes: EV190_12011 (A0A4R6UQW8)
  2 cob(II)alamin + reduced [electron-transfer flavoprotein] + 2 ATP = 2 adenosylcob(III)alamin + 2 triphosphate + oxidized [electron-transfer flavoprotein] + 3 H(+) [RHEA:28671]
  2 cob(II)yrinate a,c diamide + reduced [electron-transfer flavoprotein] + 2 ATP = 2 adenosylcob(III)yrinate a,c-diamide + 2 triphosphate + oxidized [electron-transfer flavoprotein] + 3 H(+) [RHEA:11528]
Step 5 of 7: adenosylcobinamide-phosphate guanylyltransferase (EC 2.7.7.62); adenosylcobinamide kinase (EC 2.7.1.156). Genes: EV190_106118 (A0A4R6UY97)
  adenosylcob(III)inamide phosphate + GTP + H(+) = adenosylcob(III)inamide-GDP + diphosphate [RHEA:22712]
  adenosylcob(III)inamide + ATP = adenosylcob(III)inamide phosphate + ADP + H(+) [RHEA:15769]
  adenosylcob(III)inamide + GTP = adenosylcob(III)inamide phosphate + GDP + H(+) [RHEA:15765]
Step 7 of 7: adenosylcobinamide-GDP ribazoletransferase (EC 2.7.8.26). Genes: cobS (EV190_106117, A0A4V6PWV2)
  alpha-ribazole + adenosylcob(III)inamide-GDP = adenosylcob(III)alamin + GMP + H(+) [RHEA:16049]
  alpha-ribazole 5'-phosphate + adenosylcob(III)inamide-GDP = adenosylcob(III)alamin 5'-phosphate + GMP + H(+) [RHEA:23560]

Not placed at a step:
Other members. Genes: cobD (EV190_11741, A0A4R6URE0), cobQ (EV190_11740, A0A4R6UTU9), EV190_101377 (A0A4R6V3U0), EV190_101376 (A0A4R6V480), EV190_101361 (A0A4R6V7G7), EV190_101382 (A0A4R6V7I3), EV190_101362 (A0A4V3D976)
